Tyrosine, Tryptophan, and Phenylalanine Metabolism in Actinoplanes friuliensis DSM 7358
Subsystem of EMBL GEMs Actinoplanes friuliensis DSM 7358, a genome-scale metabolic model of Actinoplanes friuliensis DSM 7358. It holds 20 reactions and 28 genes.
The model file names no subsystems; reactions are grouped by the subsystem or pathway that their identifiers have in BiGG, VMH, KEGG or MetaCyc, so a group may be only a fragment of its pathway.

1. 3-deoxy-D-arabino-heptulosonate 7-phosphate synthetase (DDPA), EC 2.5.1.54
   D-Erythrose 4-phosphate + H2O + Phosphoenolpyruvate -> 2-Dehydro-3-deoxy-D-arabino-heptonate 7-phosphate + Phosphate  (cytosol)
   Genes: WP_023358020.1 or WP_023359883.1

2. 3-dehydroquinate synthase (DHQS), EC 4.2.3.4
   2-Dehydro-3-deoxy-D-arabino-heptonate 7-phosphate -> 3-Dehydroquinate + Phosphate  (cytosol)
   Genes: WP_023560727.1

3. 3-dehydroquinate dehydratase, irreversible (DHQTi), EC 4.2.1.10
   3-Dehydroquinate -> 3-Dehydroshikimate + H2O  (cytosol)
   Genes: WP_023363304.1 or WP_023560726.1

4. Shikimate dehydrogenase (SHK3Dr), EC 1.1.1.282
   3-Dehydroshikimate + H+ + Nicotinamide adenine dinucleotide phosphate - reduced <-> Nicotinamide adenine dinucleotide phosphate + Shikimate  (cytosol)
   Genes: WP_023361571.1 or WP_041842948.1

5. Shikimate kinase (SHKK), EC 2.7.1.71
   ATP + Shikimate -> ADP + H+ + Shikimate 5-phosphate  (cytosol)
   Genes: WP_023560731.1

6. 3-phosphoshikimate 1-carboxyvinyltransferase (PSCVT), EC 2.5.1.19
   Phosphoenolpyruvate + Shikimate 5-phosphate <-> 5-O-(1-Carboxyvinyl)-3-phosphoshikimate + Phosphate  (cytosol)
   Genes: WP_041841449.1 or WP_052359678.1

7. Chorismate synthase (CHORS), EC 4.2.3.5
   5-O-(1-Carboxyvinyl)-3-phosphoshikimate -> Chorismate + Phosphate  (cytosol)
   Genes: WP_023560732.1

8. Anthranilate synthase (ANS), EC 4.1.3.27
   Chorismate + L-Glutamine -> Anthranilate + L-Glutamate + H+ + Pyruvate  (cytosol)
   Genes: WP_023360136.1 or WP_041841402.1

9. Anthranilate phosphoribosyltransferase (ANPRT), EC 2.4.2.18
   Anthranilate + 5-Phospho-alpha-D-ribose 1-diphosphate -> Diphosphate + N-(5-Phospho-D-ribosyl)anthranilate  (cytosol)
   Genes: WP_023359785.1

10. Phosphoribosylanthranilate isomerase (irreversible) (PRAIi), EC 5.3.1.24
   N-(5-Phospho-D-ribosyl)anthranilate -> 1-(2-Carboxyphenylamino)-1-deoxy-D-ribulose 5-phosphate  (cytosol)
   Genes: WP_023360074.1

11. Indole-3-glycerol-phosphate synthase (IGPS), EC 4.1.1.48
   1-(2-Carboxyphenylamino)-1-deoxy-D-ribulose 5-phosphate + H+ -> C'-(3-Indolyl)-glycerol 3-phosphate + CO2 + H2O  (cytosol)
   Genes: WP_023360142.1

12. Tryptophan synthase (indoleglycerol phosphate) (TRPS1), EC 4.2.1.20
   C'-(3-Indolyl)-glycerol 3-phosphate + L-Serine -> Glyceraldehyde 3-phosphate + H2O + L-Tryptophan  (cytosol)
   Genes: (WP_023360144.1 and WP_023360146.1) or (WP_023361584.1 and WP_023362695.1) or (WP_023362695.1 and WP_023362696.1)

13. Tryptophanase (L-tryptophan) (TRPAS2), EC 4.1.99.1
   H2O + L-Tryptophan <-> Indole + Ammonium + Pyruvate  (cytosol)

14. Tryptophan synthase (indole) (TRPS2), EC 4.2.1.20
   Indole + L-Serine -> H2O + L-Tryptophan  (cytosol)
   Genes: WP_023361584.1 or WP_023362696.1 or (WP_023360144.1 and WP_023360146.1)

15. Tryptophan synthase (indoleglycerol phosphate) (TRPS3), EC 4.2.1.20
   C'-(3-Indolyl)-glycerol 3-phosphate -> Glyceraldehyde 3-phosphate + Indole  (cytosol)
   Genes: WP_023362695.1 or (WP_023360144.1 and WP_023360146.1)

16. Phenylalanine transaminase (PHETA1), EC 2.6.1.9
   2-Oxoglutarate + L-Phenylalanine <-> L-Glutamate + Phenylpyruvate  (cytosol)
   Genes: WP_023560108.1 or WP_023563063.1 or WP_023563174.1 or WP_041840755.1 or WP_084297941.1

17. Tyrosine transaminase (TYRTA), EC 2.6.1.1, 2.6.1.5, 2.6.1.57
   2-Oxoglutarate + L-Tyrosine <-> 3-(4-Hydroxyphenyl)pyruvate + L-Glutamate  (cytosol)
   Genes: WP_023560108.1 or WP_023563063.1 or WP_041840755.1 or WP_084297941.1

18. Chorismate mutase (CHORM), EC 5.4.99.5
   Chorismate -> Prephenate  (cytosol)

19. Prephenate dehydrogenase (PPND), EC 1.3.1.12
   Nicotinamide adenine dinucleotide + Prephenate -> 3-(4-Hydroxyphenyl)pyruvate + CO2 + Nicotinamide adenine dinucleotide - reduced  (cytosol)
   Genes: WP_023562968.1

20. Prephenate dehydratase (PPNDH), EC 4.2.1.91
   H+ + Prephenate -> CO2 + H2O + Phenylpyruvate  (cytosol)
   Genes: WP_023563098.1